MapMan bin: Multi-process regulation > SnRK1-kinase regulatory system > SnRK1-interacting factor (FLZ)
Species: Asparagus officinalis
Database: MapMan bin assignment (PLAZA 5.0)
Identifier: 27.3.3
Parent bin: Multi-process regulation > SnRK1-kinase regulatory system

Genes assigned to this bin (14):
evm.TU.AsparagusV1_01.2031.V1.1 evm.TU.AsparagusV1_03.175.V1.1 evm.TU.AsparagusV1_03.1762.V1.1 evm.TU.AsparagusV1_03.514.V1.1 evm.TU.AsparagusV1_04.1237.V1.1 evm.TU.AsparagusV1_04.1262.V1.1 evm.TU.AsparagusV1_04.1283.V1.1 evm.TU.AsparagusV1_04.1284.V1.1 evm.TU.AsparagusV1_04.1285.V1.1 evm.TU.AsparagusV1_05.3577.V1.1 evm.TU.AsparagusV1_05.668.V1.1 evm.TU.AsparagusV1_07.3276.V1.1 evm.TU.AsparagusV1_08.1883.V1.1 evm.TU.AsparagusV1_08.1889.V1.1
